Gut microbiome atlas model msp_1037: Tryptophan metabolism
Organism: unclassified Clostridiales 2 (metagenomic species pangenome msp_1037)
9 reactions.
The model file names no subsystems; reactions are grouped by the subsystem or pathway that their identifiers have in BiGG, VMH, KEGG or MetaCyc, so a group may be only a fragment of its pathway.

reaction | equation | compartment | EC | gene rule | PMID
L-Tryotophan indole-lyase (deaminating) | H2O + L-Tryptophan -> NH3 + Pyruvate + indol | cytosol | 4.1.99.1 | - | -
L-Tryptophan:oxygen 2-oxidoreductase(decarboxylating) | O2 + L-Tryptophan -> H2O + CO2 + Indole-3-acetamide | cytosol | 1.13.12.3 | - | -
Indole-3-acetamide amidohydrolase | H2O + Indole-3-acetamide -> NH3 + Indoleacetate | cytosol | 3.5.1.4 | - | -
3-Indoleacetonitrile aminohydrolase | 2 H2O + 3-Indoleacetonitrile <-> NH3 + Indoleacetate | cytosol | 3.5.5.1 | - | -
N-Formylanthranilate amidohydrolase | H2O + Formylanthranilate <-> Formate + H+ + Anthranilate | cytosol | 3.5.1.9 | - | -
N-Formyl-L-kynurenine amidohydrolase | H2O + N-Formylkynurenine <-> Formate + H+ + L-Kynurenine | cytosol | 3.5.1.9 | - | -
Aryl-formylamine amidohydrolase | H2O + 5-Hydroxy-N-formylkynurenine <-> Formate + H+ + 5-Hydroxykynurenine | cytosol | 3.5.1.9 | - | -
2-Amino-3-carboxymuconate semialdehyde carboxy-lyase | 2 H+ + 2-Amino-3-carboxymuconate semialdehyde <-> CO2 + 2-Aminomuconate semialdehyde | cytosol | 4.1.1.45 | - | -
Hydorogen-peroxide:hydrogen-peroxide oxidoreductase | 4 O2 + 2 3-Hydroxyanthranilate -> 2 H2O2 + 2 O2- + Cinnavalininate | cytosol | 1.11.1.6 | - | -